# Cobalamin transport and metabolism - Nocardioides piscis
KEGG pathway npi04980
Organism: Nocardioides piscis (Prokaryotes > Bacteria > Actinomycetota > Nocardioides)
Derived from the reference map by orthology, which does not show that the pathway is active here.
Class: Organismal Systems > Digestive system

Interactions and regulation (reference wiring, genes placed by orthology)
  Key: -> activation, -| inhibition, => induced expression, =| repressed expression, --- binding, -+- dissociation, ..> indirect effect, -/- lost interaction, ... state change.
  G7071_11170 [MMAB] -> Cob(II)alamin (binding/association)
  Cobamide coenzyme -> scpA/G7071_08800 [MUT]
  Cobamide coenzyme --- meaB
  meaB --- scpA/G7071_08800 [MUT]

Genes
  G7071_11170: cob(I)yrinic acid a,c-diamide adenosyltransferase [K00798; EC 2.5.1.17]
  meaB (G7071_08810): methylmalonyl Co-A mutase-associated GTPase MeaB [K07588; EC 3.6.5.-]
  G7071_08800: methylmalonyl-CoA mutase [K01847; EC 5.4.99.2]
  scpA (G7071_08805): methylmalonyl-CoA mutase [K01847; EC 5.4.99.2]
  metH (G7071_14955): methionine synthase [K00548; EC 2.1.1.13]
